Starch and sucrose metabolism in Roseburia faecis ERR1022321
Subsystem of AGORA2 Roseburia faecis ERR1022321, a genome-scale metabolic model of Roseburia faecis ERR1022321, version 2.01. It holds 24 reactions and 12 genes.

- 8 H2O + starch, structure 1 (1,6-{7[1,4-Glc], 4[1,4-Glc]}) → 8 D-glucose + starch, structure 2 (1,6-{2[1,4-Glc], [1,4-Glc]}) in the extracellular space. Alpha-Amylase, Extracellular (Strch1 -> Strch2), no gene assigned.
- H2O + starch, structure 2 (1,6-{2[1,4-Glc], [1,4-Glc]}) → D-glucose + Maltose in the extracellular space. Oligo-1, 6-Glucosidase (Strch2 ->Strch3), Extracellular, no gene assigned.
- cellobiose + H2O → 2 D-glucose in the cytosol. 1,4-beta-D-Glucan glucohydrolase (EC 3.2.1.21), encoded by ERR1022321.contigs.RAST.CDS.932 or ERR1022321.contigs.RAST.CDS.2555.
- H2O + alpha-Methyl-D-glucoside ⇌ D-glucose + methanol in the cytosol. beta-glucosidase (methyl-alpha-D-glucoside) (EC 3.2.1.21), encoded by ERR1022321.contigs.RAST.CDS.932 or ERR1022321.contigs.RAST.CDS.2555.
- H2O + beta-Methylglucoside ⇌ D-glucose + methanol in the cytosol. beta-glucosidase (EC 3.2.1.21), encoded by ERR1022321.contigs.RAST.CDS.932 or ERR1022321.contigs.RAST.CDS.2555.
- Dextrin + 5 H2O → 6 D-glucose in the cytosol. Maltodextrin glucosidase (dextrin) (EC 3.2.1.20), encoded by ERR1022321.contigs.RAST.CDS.3600.
- ADP alpha-D-glucoside(2-) → ADP + Glycogen + H+ in the cytosol. glycogen synthase (ADPGlc) (EC 2.4.1.21), encoded by ERR1022321.contigs.RAST.CDS.3127 or ERR1022321.contigs.RAST.CDS.3054.
- Glycogen + phosphate → D-Glucose 1-phosphate in the cytosol. glycogen phosphorylase, encoded by ERR1022321.contigs.RAST.CDS.2537 or ERR1022321.contigs.RAST.CDS.2584.
- CTP + D-Glucose 1-phosphate + H+ ⇌ CDPglucose + Diphosphate in the cytosol. Glucose-1-phosphate cytidylyltransferase (EC 2.7.7.33), encoded by ERR1022321.contigs.RAST.CDS.841 or ERR1022321.contigs.RAST.CDS.843.
- maltopentaose + phosphate ⇌ D-Glucose 1-phosphate + Maltotetraose in the cytosol. Maltodextrin phosphorylase (maltopentaose) (EC 2.4.1.1), encoded by ERR1022321.contigs.RAST.CDS.2537.
- Maltohexaose + phosphate ⇌ D-Glucose 1-phosphate + maltopentaose in the cytosol. Maltodextrin phosphorylase (maltohexaose) (EC 2.4.1.1), encoded by ERR1022321.contigs.RAST.CDS.2537.
- maltoheptaose + phosphate ⇌ D-Glucose 1-phosphate + Maltohexaose in the cytosol. Maltodextrin phosphorylase (maltoheptaose) (EC 2.4.1.1), encoded by ERR1022321.contigs.RAST.CDS.2537.
- Maltose + Maltohexaose → D-glucose + maltoheptaose in the cytosol. Amylomaltase (maltohexaose) (EC 2.4.1.25), encoded by ERR1022321.contigs.RAST.CDS.1755 or ERR1022321.contigs.RAST.CDS.2337.
- H2O + maltoheptaose → D-glucose + Maltohexaose in the cytosol. Maltodextrin glucosidase (maltoheptaose) (EC 3.2.1.1), encoded by ERR1022321.contigs.RAST.CDS.3600.
- H2O + Maltohexaose → D-glucose + maltopentaose in the cytosol. Maltodextrin glucosidase (maltohexaose) (EC 3.2.1.1), encoded by ERR1022321.contigs.RAST.CDS.3600.
- Maltose + maltopentaose → D-glucose + Maltohexaose in the cytosol. Amylomaltase (maltopentaose) (EC 2.4.1.25), encoded by ERR1022321.contigs.RAST.CDS.1755 or ERR1022321.contigs.RAST.CDS.2337.
- H2O + maltopentaose → D-glucose + Maltotetraose in the cytosol. Maltodextrin glucosidase (maltopentaose) (EC 3.2.1.1), encoded by ERR1022321.contigs.RAST.CDS.3600.
- Maltose + Maltotetraose → D-glucose + maltopentaose in the cytosol. Amylomaltase (maltotetraose) (EC 2.4.1.25), encoded by ERR1022321.contigs.RAST.CDS.2337 or ERR1022321.contigs.RAST.CDS.1755.
- H2O + Maltotetraose → D-glucose + maltotriose in the cytosol. Maltodextrin glucosidase (maltotetraose) (EC 3.2.1.1), encoded by ERR1022321.contigs.RAST.CDS.3600.
- Maltose + maltotriose → D-glucose + Maltotetraose in the cytosol. Amylomaltase (maltotriose) (EC 2.4.1.25), encoded by ERR1022321.contigs.RAST.CDS.1755 or ERR1022321.contigs.RAST.CDS.2337.
- H2O + maltotriose → D-glucose + Maltose in the cytosol. Maltodextrin Glucosidase (Maltotriose) (EC 3.2.1.20), encoded by ERR1022321.contigs.RAST.CDS.3600.
- H2O + Maltose → 2 D-glucose in the cytosol. Alpha-Glucosidase (EC 3.2.1.20), encoded by ERR1022321.contigs.RAST.CDS.3600 or ERR1022321.contigs.RAST.CDS.2278.
- H2O + Isomaltose, Brachiose → 2 D-glucose in the cytosol. Isomaltose 6-alpha-D-glucanohydrolase (EC 3.2.1.10), encoded by ERR1022321.contigs.RAST.CDS.3600.
- H2O + Maltose 6-phosphate → D-Glucose 6-phosphate + D-glucose in the cytosol. maltose-6-phosphate hydrolase (EC 3.2.1.122), no gene assigned.

Genes: ERR1022321.contigs.RAST.CDS.1755, ERR1022321.contigs.RAST.CDS.2337, ERR1022321.contigs.RAST.CDS.932, ERR1022321.contigs.RAST.CDS.2555, ERR1022321.contigs.RAST.CDS.3600, ERR1022321.contigs.RAST.CDS.841, ERR1022321.contigs.RAST.CDS.843, ERR1022321.contigs.RAST.CDS.2537, ERR1022321.contigs.RAST.CDS.2584, ERR1022321.contigs.RAST.CDS.3127, ERR1022321.contigs.RAST.CDS.3054, ERR1022321.contigs.RAST.CDS.2278